One subsystem of Gut microbiome atlas model msp_0861, a genome-scale metabolic model of unclassified Oscillibacter (metagenomic species pangenome msp_0861): 9 reactions.
The model file names no subsystems; reactions are grouped by the subsystem or pathway that their identifiers have in BiGG, VMH, KEGG or MetaCyc, so a group may be only a fragment of its pathway.

reaction | equation | compartment | EC | gene rule | PMID
5-Formiminotetrahydrofolate ammonia-lyase (cyclizing) | 2 H+ + 5-Formiminotetrahydrofolate -> NH3 + 5-10-Methenyltetrahydrofolate | cytosol | 4.3.1.4 | - | -
S-Aminomethyldihydrolipoylprotein:(6S)-tetrahydrofolate | H2O + 5-10-Methenyltetrahydrofolate <-> H+ + 5-Formyltetrahydrofolate | cytosol | 2.1.2.10 | - | -
5-Formyltetrahydrofolate cyclo-ligase (ADP-forming) | ATP + 5-Formyltetrahydrofolate -> ADP + Phosphate + 5-10-Methenyltetrahydrofolate | cytosol | 6.3.3.2 | - | -
rxn03005 | H2O + 5-10-Methenyltetrahydrofolate + GAR -> 2 H+ + Tetrahydrofolate + N-Formyl-GAR | cytosol | 2.1.2.2 | - | -
Formate:tetrahydrofolate ligase (ADP-forming) | ATP + Formate + Tetrahydrofolate -> ADP + Phosphate + 10-Formyltetrahydrofolate | cytosol | 3.5.4.9, 6.3.4.3 | - | -
10-Formyltetrahydrofolate:L-methionyl-tRNA N-formyltransferase | 10-Formyltetrahydrofolate + L-Methionyl-tRNA -> H+ + Tetrahydrofolate + N-Formylmethionyl-tRNA | cytosol | 2.1.2.9 | - | -
5,6,7,8-Tetrahydrofolate:NAD+ oxidoreductase | 2 NAD + Tetrahydrofolate <-> 2 NADH + 2 H+ + Folate | cytosol | 1.5.1.3 | - | -
5-Formyltetrahydrofolate:L-glutamate N-formiminotransferase | L-Glutamate + 5-Formyltetrahydrofolate -> H+ + Tetrahydrofolate + N-Formyl-L-glutamate | cytosol | 2.1.2.5 | - | -
5-methyltetrahydrofolate:NAD+ oxidoreductase | NADH + H+ + 5-10-Methylenetetrahydrofolate -> NAD + 5-Methyltetrahydrofolate | cytosol | 1.5.1.20 | - | -

Subsystem: One carbon pool by folate